Ribosome - Actinacidiphila glaucinigra
KEGG pathway agla03010
Organism: Actinacidiphila glaucinigra (Prokaryotes > Bacteria > Actinomycetota > Actinacidiphila)
Derived from the reference map by orthology, which does not show that the pathway is active here.
Class: Genetic Information Processing > Translation

[Genes]
  OIE69_13030: 16S ribosomal RNA [K01977]
  OIE69_18590: 16S ribosomal RNA [K01977]
  OIE69_19455: 16S ribosomal RNA [K01977]
  OIE69_24455: 16S ribosomal RNA [K01977]
  OIE69_30355: 16S ribosomal RNA [K01977]
  OIE69_33290: 16S ribosomal RNA [K01977]
  OIE69_13025: 23S ribosomal RNA [K01980]
  OIE69_18585: 23S ribosomal RNA [K01980]
  OIE69_19450: 23S ribosomal RNA [K01980]
  OIE69_24460: 23S ribosomal RNA [K01980]
  OIE69_30360: 23S ribosomal RNA [K01980]
  OIE69_33295: 23S ribosomal RNA [K01980]
  rrf (OIE69_13020): 5S ribosomal RNA [K01985]
  rrf (OIE69_18580): 5S ribosomal RNA [K01985]
  rrf (OIE69_19445): 5S ribosomal RNA [K01985]
  rrf (OIE69_24465): 5S ribosomal RNA [K01985]
  rrf (OIE69_30365): 5S ribosomal RNA [K01985]
  rrf (OIE69_33300): 5S ribosomal RNA [K01985]
  rpsA (OIE69_29465): 30S ribosomal protein S1 [K02945]
  rpsB (OIE69_13520): 30S ribosomal protein S2 [K02967]
  rpsC (OIE69_17690): 30S ribosomal protein S3 [K02982]
  rpsD (OIE69_17585): 30S ribosomal protein S4 [K02986]
  rpsD (OIE69_32130): 30S ribosomal protein S4 [K02986]
  rpsE (OIE69_17635): 30S ribosomal protein S5 [K02988]
  rpsF (OIE69_20490): 30S ribosomal protein S6 [K02990]
  rpsG (OIE69_17750): 30S ribosomal protein S7 [K02992]
  rpsH (OIE69_17650): 30S ribosomal protein S8 [K02994]
  rpsI (OIE69_17545): 30S ribosomal protein S9 [K02996]
  rpsJ (OIE69_17725): 30S ribosomal protein S10 [K02946]
  rpsK (OIE69_17590): 30S ribosomal protein S11 [K02948]
  rpsL (OIE69_17755): 30S ribosomal protein S12 [K02950]
  rpsM (OIE69_17595): 30S ribosomal protein S13 [K02952]
  rpsN (OIE69_04565): 30S ribosomal protein S14 [K02954]
  OIE69_17655: type Z 30S ribosomal protein S14 [K02954]
  rpsO (OIE69_13080): 30S ribosomal protein S15 [K02956]
  rpsP (OIE69_13605): 30S ribosomal protein S16 [K02959]
  rpsQ (OIE69_17675): 30S ribosomal protein S17 [K02961]
  rpsR (OIE69_04585): 30S ribosomal protein S18 [K02963]
  rpsR (OIE69_20480): 30S ribosomal protein S18 [K02963]
  rpsS (OIE69_17700): 30S ribosomal protein S19 [K02965]
  rpsT (OIE69_26355): 30S ribosomal protein S20 [K02968]
  rplA (OIE69_17790): 50S ribosomal protein L1 [K02863]
  rplB (OIE69_17705): 50S ribosomal protein L2 [K02886]
  rplC (OIE69_17720): 50S ribosomal protein L3 [K02906]
  rplD (OIE69_17715): 50S ribosomal protein L4 [K02926]
  rplE (OIE69_17660): 50S ribosomal protein L5 [K02931]
  rplF (OIE69_17645): 50S ribosomal protein L6 [K02933]
  rplI (OIE69_20475): 50S ribosomal protein L9 [K02939]
  rplJ (OIE69_17780): 50S ribosomal protein L10 [K02864]
  rplK (OIE69_17795): 50S ribosomal protein L11 [K02867]
  OIE69_08510: ribosomal protein L7/L12 [K02935]
  rplL (OIE69_17775): 50S ribosomal protein L7/L12 [K02935]
  rplM (OIE69_17550): 50S ribosomal protein L13 [K02871]
  rplN (OIE69_17670): 50S ribosomal protein L14 [K02874]
  rplO (OIE69_17625): 50S ribosomal protein L15 [K02876]
  rplP (OIE69_17685): 50S ribosomal protein L16 [K02878]
  rplQ (OIE69_17575): 50S ribosomal protein L17 [K02879]
  rplR (OIE69_17640): 50S ribosomal protein L18 [K02881]
  rplS (OIE69_13585): 50S ribosomal protein L19 [K02884]
  rplT (OIE69_31525): 50S ribosomal protein L20 [K02887]
  rplU (OIE69_26115): 50S ribosomal protein L21 [K02888]
  rplV (OIE69_17695): 50S ribosomal protein L22 [K02890]
  rplW (OIE69_17710): 50S ribosomal protein L23 [K02892]
  rplX (OIE69_17665): 50S ribosomal protein L24 [K02895]
  OIE69_23820: 50S ribosomal protein L25/general stress protein Ctc [K02897]
  rpmA (OIE69_26120): 50S ribosomal protein L27 [K02899]
  rpmB (OIE69_04570): 50S ribosomal protein L28 [K02902]
  rpmB (OIE69_13765): 50S ribosomal protein L28 [K02902]
  rpmC (OIE69_17680): 50S ribosomal protein L29 [K02904]
  rpmD (OIE69_17630): 50S ribosomal protein L30 [K02907]
  OIE69_04560: type
  rpmE (OIE69_14765): 50S ribosomal protein L31 [K02909]
  OIE69_32935: type
  rpmF (OIE69_04590): 50S ribosomal protein L32 [K02911]
  rpmF (OIE69_13720): 50S ribosomal protein L32 [K02911]
  rpmG (OIE69_04575): 50S ribosomal protein L33 [K02913]
  rpmG (OIE69_17860): 50S ribosomal protein L33 [K02913]
  rpmG (OIE69_32930): 50S ribosomal protein L33 [K02913]
  rpmH (OIE69_20615): 50S ribosomal protein L34 [K02914]
  rpmI (OIE69_31520): 50S ribosomal protein L35 [K02916]
  ykgO (OIE69_06675): type [K02919]
  rpmJ (OIE69_17600): 50S ribosomal protein L36 [K02919]
